Organism: Galdieria sulphuraria
Source: MapMan bin assignment (Mercator4 X4, Ensembl Plants 39)

Insertase component (2):
Gasu_26810 Gasu_04560

MapMan bin: Protein translocation > mitochondrion > inner mitochondrion membrane presequence-dependent insertion system
Identifier: 23.2.5
Parent bin: Protein translocation > mitochondrion
Child terms with annotated genes: Protein translocation > mitochondrion > inner mitochondrion membrane presequence-dependent insertion system > insertase component (2)
